Regulon: Potri.017G082000 targets
Species: Populus trichocarpa
Database: PlantRegMap
Method: promoter motif matches that lie in conserved elements or pass the FunTFBS conservation filter

Targets with a functional binding site (FunTFBS) (16):
Potri.001G031400, Potri.001G058800, Potri.003G169100, Potri.004G183300, Potri.005G252000, Potri.006G204200, Potri.009G027700, Potri.009G080800, Potri.009G092700, Potri.009G124900, Potri.010G001200, Potri.010G113000, Potri.010G167100, Potri.010G209900, Potri.018G128000, Potri.T154000

Targets with a motif in a conserved element (120):
Potri.001G075600 Potri.001G080500 Potri.001G118800 Potri.001G210900 Potri.001G240400 Potri.001G252600 Potri.001G279200 Potri.001G295500 Potri.001G312700 Potri.001G334300 Potri.001G388000 Potri.002G046700 Potri.002G067700 Potri.002G088600 Potri.002G089800 Potri.002G094400 Potri.002G239100 Potri.002G248500 Potri.003G001400 Potri.003G034800 Potri.003G066500 Potri.003G114100 Potri.004G002100 Potri.004G076600 Potri.004G199500
Potri.005G019400 Potri.005G103200 Potri.005G132300 Potri.005G132400 Potri.005G132500 Potri.005G132700 Potri.005G132800 Potri.005G132900 Potri.005G133000 Potri.005G133100 Potri.005G133400 Potri.005G141800 Potri.005G186200 Potri.005G192700 Potri.005G216900 Potri.006G048300 Potri.006G158000 Potri.006G160100 Potri.006G238100 Potri.006G247200 Potri.006G247800 Potri.006G256400 Potri.006G266700 Potri.006G266800 Potri.006G273000
Potri.007G022700 Potri.007G027000 Potri.007G053400 Potri.007G113300 Potri.008G017200 Potri.008G044800 Potri.008G086700 Potri.008G126800 Potri.008G174100 Potri.008G224300 Potri.008G224400 Potri.008G224500 Potri.008G224600 Potri.009G031300 Potri.009G038500 Potri.009G073900 Potri.009G093400 Potri.009G093700 Potri.009G156500 Potri.009G160900 Potri.010G048600 Potri.010G077800 Potri.010G088400 Potri.010G127900 Potri.010G213400
Potri.011G051000 Potri.011G056900 Potri.011G074900 Potri.012G064900 Potri.012G101000 Potri.013G008000 Potri.013G029800 Potri.013G049900 Potri.013G050600 Potri.013G066900 Potri.013G110800 Potri.013G140100 Potri.014G085300 Potri.014G096800 Potri.014G105500 Potri.014G145600 Potri.014G148900 Potri.014G153400 Potri.014G185400 Potri.014G185500 Potri.014G185700 Potri.014G186600 Potri.015G048000 Potri.015G132200 Potri.015G142100
Potri.016G001100 Potri.016G087900 Potri.016G100200 Potri.016G104400 Potri.017G095100 Potri.018G062200 Potri.018G113000 Potri.018G141200 Potri.019G058400 Potri.019G082000 Potri.T006600 Potri.T006700 Potri.T093600 Potri.T111300 Potri.T140800 Potri.T140900 Potri.T141000 Potri.T141200 Potri.T157900 Potri.T159800
